Organism: Avicennia marina
Source: MapMan bin assignment (PLAZA 5.0)

Genes assigned to this bin (4):
MSTRG.2006, MSTRG.13731, MSTRG.3169, MSTRG.4374

MapMan bin: Cell wall organisation > cellulose > cellulose synthase complex (CSC) > microtubule-dependent CSC insertion > regulatory protein (CMU)
Identifier: 21.1.1.4.3
Parent bin: Cell wall organisation > cellulose > cellulose synthase complex (CSC) > microtubule-dependent CSC insertion
